benzoyl-β-D-glucopyranose biosynthesis

Organism: Brassica oleracea var. oleracea
Source: Boleracea_oleraceaCyc enzyme list, placed on PMN pathways by enzyme name (computationally predicted pathway/genome database)

Steps:
1. benzoate + UDP-α-D-glucose => benzoyl-β-D-glucopyranose + UDP (EC 2.4.1; RXN-11660)
   enzyme: UDP-glucose: benzoate glucosyltransferase, encoded by Bo4g021060, Bo2g022050, Bo4g021070, Bo3g036930, Bo12185s010, Bo3g036900, Bo3g036870, Bo3g036890

Genes (8): Bo4g021060, Bo2g022050, Bo4g021070, Bo3g036930, Bo12185s010, Bo3g036900, Bo3g036870, Bo3g036890

Identifier: PWY-7468
Synonyms: benzoyl-β-D-glucose biosynthesis
Pathway class: Phenylpropanoid Derivative Biosynthesis
Linked pathways: benzoate -> benzoate biosynthesis I (CoA-dependent, β-oxidative)
Evidence in the reference record: experimental
References: PMID 16995908, 22639586, 21876149, 21443624, 20835386, 10536024, 15148404, 20040536, 23532069, 23258535

Summary (from the reference record of this pathway):
Avenacins are triterpene glucosides which act as phytoalexins and allelopathic agents conferring resistance against soil-borne pathogens and influencing the development of close neighbors [PMID 10536024, 16995908]. The occurrence of the phytoalexic avenacins appears to be restricted to the genus Avena which is an expression of a highly specialized defense biochemistry. In general, triterpenes are valued compounds with a wide range of commercial applications and because of that in the focus of metabolic engineering. One of the major goals is to re-introduce lost traits of resistance into cultivated crops [PMID 22639586]. As a general rule genes in plant biochemical pathways, unlike bacterial biochemical pathways, have been regarded as unlinked. However, the avenacin biosynthesis appears to be carried out by an avenacin biosynthetic gene cluster which implies a high degree of coordination regarding avenacin synthesis, transport and sequestration, all of which must be precisely orchestrated in time and space between different cell organelles and compartments [PMID 21876149, 15148404, 21443624, 20040536]. The formation of benzoyl-β-D-glucopyranose (this pathway) as acyl-donor is critical for the biosynthesis of avenacin A-2 (see avenacin A-2 biosynthesis) and the other benzoate acylated avenacin, i.e. avenacin B-2. It has been demonstrated that the C-21 acylation of the avenacin skeleton is pivotal for the biological activity of this antimicrobial agent [PMID 20835386]. The glucosylation of benzoate is catalyzed by two glucosyltransferases, SAD10 (UGT74H5) and UGT74H6 which are capable to glucosylate both anthranilate and benzoate. SAD10 appears to be included in the avenacin biosynthetic gene cluster but UGT74H6, although catalyzing the same reaction, albeit with lower efficiency, may have other or additional biochemical functions in Avena [PMID 23258535]. Co-expression of three SAD gens, i.e. SAD9 (anthranilate N-methyltransferase), SAD10 (N-methylanthranilate glucosyltransferase) and SAD7 (des-acyl avenacin A acyltransferase) demonstrated that those SAD genes are involved in consecutive steps of the acylation of avenacin and that a loss of any of them resulted in enhanced disease susceptibility of the respective mutant [PMID 23532069].
